Siroheme biosynthesis in Pseudooceanicola spongiae

Class: Porphyrin-containing compound metabolism. Proteins placed by automatic annotation (unreviewed entries).

Sub-pathway: sirohydrochlorin from precorrin-2
Step 1 of 1: precorrin-2 dehydrogenase (EC 1.3.1.76). Genes: cobA (F3W81_09605, A0A7L9WMI6), F3W81_07000 (A0A7L9WNC4)
  precorrin-2 + NAD(+) = sirohydrochlorin + NADH + 2 H(+) [RHEA:15613]

Not placed at a step:
Other members. Genes: cobA (F3W81_02625, A0A7L9WHT0)
